L-methionine biosynthesis via salvage pathway in Liquorilactobacillus hordei DSM 19519

Class: Amino-acid biosynthesis. Proteins placed by automatic annotation (unreviewed entries).

Sub-pathway: S-methyl-5-thio-alpha-D-ribose 1-phosphate from S-methyl-5'-thioadenosine (hydrolase route)
Step 1 of 2: adenosylhomocysteine nucleosidase (EC 3.2.2.9). Genes: FC92_GL001632 (A0A0R1MID8)
  5'-deoxyadenosine + H2O = 5-deoxy-D-ribose + adenine [RHEA:29859]
